A KEGG organism pathway
Organism: Massilia sp. WG5 (Prokaryotes > Bacteria > Betaproteobacteria > Massilia)
Genes are placed on KEGG's reference pathway by orthology. The organism may not use every step.

Reaction sequence 1:
1. L-Glutamate => L-Glutamyl-tRNA(Glu). tRNA(Glu) + L-Glutamate + ATP <=> L-Glutamyl-tRNA(Glu) + Diphosphate + AMP (R05578, EC 6.1.1.17). Catalysed by glutamyl-tRNA synthetase: AM586_19170.
2. L-Glutamyl-tRNA(Glu) => (S)-4-Amino-5-oxopentanoate. L-Glutamyl-tRNA(Glu) + NADPH + H+ <=> (S)-4-Amino-5-oxopentanoate + tRNA(Glu) + NADP+ (R04109, EC 1.2.1.70). Catalysed by glutamyl-tRNA reductase: AM586_01510.
3. (S)-4-Amino-5-oxopentanoate => 5-Aminolevulinate. 5-Aminolevulinate <=> (S)-4-Amino-5-oxopentanoate (R02272, EC 5.4.3.8). Catalysed by glutamate-1-semialdehyde 2,1-aminomutase: AM586_24340.
4. 5-Aminolevulinate => Porphobilinogen. 2 5-Aminolevulinate <=> Porphobilinogen + 2 H2O (R00036, EC 4.2.1.24). Catalysed by porphobilinogen synthase: AM586_02865.
5. Porphobilinogen => Hydroxymethylbilane. 4 Porphobilinogen + H2O <=> Hydroxymethylbilane + 4 Ammonia (R00084, EC 2.5.1.61). Catalysed by hydroxymethylbilane synthase: AM586_10055.
6. Hydroxymethylbilane => Uroporphyrinogen III. Hydroxymethylbilane <=> Uroporphyrinogen III + H2O (R03165, EC 4.2.1.75). Catalysed by uroporphyrinogen-III synthase: AM586_10060.
7. Uroporphyrinogen III => Coproporphyrinogen III. Uroporphyrinogen III <=> Coproporphyrinogen III + 4 CO2 (R03197, EC 4.1.1.37). Catalysed by uroporphyrinogen decarboxylase: AM586_00365.
8. Coproporphyrinogen III => Protoporphyrinogen IX. Coproporphyrinogen III + Oxygen <=> Protoporphyrinogen IX + 2 CO2 + 2 H2O (R03220, EC 1.3.3.3). Catalysed by coproporphyrinogen III oxidase: AM586_23595. Alternatively: Coproporphyrinogen III + 2 S-Adenosyl-L-methionine <=> Protoporphyrinogen IX + 2 CO2 + 2 L-Methionine + 2 5'-Deoxyadenosine (R06895, EC 1.3.98.3). Catalysed by oxygen-independent coproporphyrinogen III oxidase: AM586_18455.
9. Protoporphyrinogen IX => Protoporphyrin. Protoporphyrinogen IX + 3 Acceptor <=> Protoporphyrin + 3 Reduced acceptor (R12605, EC 1.3.99.-). Catalysed by protoporphyrinogen IX oxidase: AM586_25865.
10. Protoporphyrin => Heme. Protoporphyrin + Fe2+ <=> Heme + 2 H+ (R00310, EC 4.98.1.1). Catalysed by protoporphyrin/coproporphyrin ferrochelatase: AM586_25685.

Reaction sequence 2:
1. Cob(II)yrinate a,c diamide => Adenosyl cobyrinate a,c diamide. 2 ATP + 2 Cob(II)yrinate a,c diamide + [Reduced NADPH---hemoprotein reductase] <=> 2 Triphosphate + 2 Adenosyl cobyrinate a,c diamide + [Oxidized NADPH---hemoprotein reductase] (R12184, EC 2.5.1.17). Catalysed by cob(I)alamin adenosyltransferase: AM586_05320; cob(I)alamin adenosyltransferase: AM586_04530.
2. Adenosyl cobyrinate a,c diamide => Adenosyl cobyrinate hexaamide. Adenosyl cobyrinate a,c diamide + 4 L-Glutamine + 4 ATP + 4 H2O <=> Adenosyl cobyrinate hexaamide + 4 L-Glutamate + 4 Orthophosphate + 4 ADP (R05225, EC 6.3.5.10). Catalysed by adenosylcobyric acid synthase: AM586_04500.
3. Adenosyl cobyrinate hexaamide => Adenosyl cobinamide. ATP + Adenosyl cobyrinate hexaamide + (R)-1-Aminopropan-2-ol <=> ADP + Orthophosphate + Adenosyl cobinamide (R07302, EC 6.3.1.10). Catalysed by cobalamin biosynthesis protein CobC: AM586_04510; adenosylcobinamide-phosphate synthase: AM586_04515, AM586_07745.
4. Adenosyl cobinamide => Adenosyl cobinamide phosphate. Adenosyl cobinamide + ATP <=> Adenosyl cobinamide phosphate + ADP (R05221, EC 2.7.1.156). Catalysed by adenosylcobinamide kinase / adenosylcobinamide-phosphate guanylyltransferase: AM586_04520. Alternatively: Adenosyl cobinamide + GTP <=> Adenosyl cobinamide phosphate + GDP (R06558, EC 2.7.1.156). Catalysed by adenosylcobinamide kinase / adenosylcobinamide-phosphate guanylyltransferase: AM586_04520.
  Alternative to steps 3-4: Adenosyl cobyrinate hexaamide => Adenosyl cobinamide phosphate. Adenosyl cobyrinate hexaamide + D-1-Aminopropan-2-ol O-phosphate + ATP <=> Adenosyl cobinamide phosphate + ADP + Orthophosphate (R06529, EC 6.3.1.10). Catalysed by cobalamin biosynthesis protein CobC: AM586_04510; adenosylcobinamide-phosphate synthase: AM586_04515, AM586_07745.
5. Adenosyl cobinamide phosphate => Adenosine-GDP-cobinamide. Adenosyl cobinamide phosphate + GTP <=> Adenosine-GDP-cobinamide + Diphosphate (R05222, EC 2.7.7.62). Catalysed by adenosylcobinamide kinase / adenosylcobinamide-phosphate guanylyltransferase: AM586_04520.
6. New starting compound: Dimethylbenzimidazole => N1-(5-Phospho-alpha-D-ribosyl)-5,6-dimethylbenzimidazole. Nicotinate D-ribonucleotide + Dimethylbenzimidazole <=> Nicotinate + N1-(5-Phospho-alpha-D-ribosyl)-5,6-dimethylbenzimidazole + H+ (R04148, EC 2.4.2.21). Catalysed by nicotinate-nucleotide--dimethylbenzimidazole phosphoribosyltransferase: AM586_04560.
7. N1-(5-Phospho-alpha-D-ribosyl)-5,6-dimethylbenzimidazole => alpha-Ribazole. N1-(5-Phospho-alpha-D-ribosyl)-5,6-dimethylbenzimidazole + H2O <=> alpha-Ribazole + Orthophosphate (R04594, EC 3.1.3.73). Catalysed by alpha-ribazole phosphatase: AM586_04550.
8. Adenosine-GDP-cobinamide + alpha-Ribazole => Cobamide coenzyme. Cobamide coenzyme + GMP <=> Adenosine-GDP-cobinamide + alpha-Ribazole (R05223, EC 2.7.8.26). Catalysed by adenosylcobinamide-GDP ribazoletransferase: AM586_04555.

Further reactions:
  Uroporphyrinogen III => Precorrin 2. 2 S-Adenosyl-L-methionine + Uroporphyrinogen III <=> 2 S-Adenosyl-L-homocysteine + Precorrin 2 (R03194, EC 2.1.1.107). Catalysed by uroporphyrin-III C-methyltransferase: AM586_09020; uroporphyrin-III C-methyltransferase: AM586_10065.
  Sirohydrochlorin => Cobalt-sirohydrochlorin. Sirohydrochlorin + Cobalt ion <=> Cobalt-sirohydrochlorin + 2 H+ (R05807, EC 4.99.1.3). Catalysed by sirohydrochlorin cobaltochelatase: AM586_09010.
  Cobyrinate => Cob(II)yrinate a,c diamide. Cobyrinate + 2 L-Glutamine + 2 ATP + 2 H2O <=> Cob(II)yrinate a,c diamide + 2 L-Glutamate + 2 ADP + 2 Orthophosphate (R05815, EC 6.3.5.11). Catalysed by cobyrinic acid a,c-diamide synthase: AM586_04525.
  Hydrogenobyrinate => Hydrogenobyrinate a,c diamide. Hydrogenobyrinate + 2 L-Glutamine + 2 ATP + 2 H2O <=> Hydrogenobyrinate a,c diamide + 2 Orthophosphate + 2 L-Glutamate + 2 ADP (R05224, EC 6.3.5.9). Catalysed by cobyrinic acid a,c-diamide synthase: AM586_04525.
  Coproporphyrin III => Fe-coproporphyrin III. Fe-coproporphyrin III + 2 H+ <=> Coproporphyrin III + Fe2+ (R11329, EC 4.99.1.9). Catalysed by protoporphyrin/coproporphyrin ferrochelatase: AM586_25685.
  Cob(I)yrinate a,c diamide => Adenosyl cobyrinate a,c diamide. Cob(I)yrinate a,c diamide + ATP <=> Adenosyl cobyrinate a,c diamide + Triphosphate (R05220, EC 2.5.1.17). Catalysed by cob(I)alamin adenosyltransferase: AM586_05320; cob(I)alamin adenosyltransferase: AM586_04530.
  Uroporphyrinogen I => Coproporphyrinogen I. Uroporphyrinogen I <=> Coproporphyrinogen I + 4 CO2 (R04972, EC 4.1.1.37). Catalysed by uroporphyrinogen decarboxylase: AM586_00365.
  Fe2+ => Fe3+. Oxygen + 4 Fe2+ + 4 H+ <=> 4 Fe3+ + 2 H2O (R00078, EC 1.16.3.1). Catalysed by bacterioferritin: AM586_26120, AM586_09660.
  Heme => Heme O. Heme + H2O + trans,trans-Farnesyl diphosphate <=> Heme O + Diphosphate (R07411, EC 2.5.1.141). Catalysed by heme o synthase: AM586_05530.
  Heme O => Heme A. Heme O + H2O + 2 Acceptor <=> Heme A + 2 Reduced acceptor (R07412, EC 1.17.99.9). Catalysed by heme a synthase: AM586_05525.
  Cob(I)alamin => Cobamide coenzyme. ATP + Cob(I)alamin <=> Triphosphate + Cobamide coenzyme (R01492, EC 2.5.1.17). Catalysed by cob(I)alamin adenosyltransferase: AM586_05320; cob(I)alamin adenosyltransferase: AM586_04530.
  Cobinamide => Adenosyl cobinamide. ATP + Cobinamide <=> Triphosphate + Adenosyl cobinamide (R07268, EC 2.5.1.17). Catalysed by cob(I)alamin adenosyltransferase: AM586_05320; cob(I)alamin adenosyltransferase: AM586_04530.

Name of this pathway: Porphyrin metabolism - Massilia sp. WG5
KEGG pathway masw00860
Class: Metabolism > Metabolism of cofactors and vitamins

Modules complete in this genome:
  Heme biosynthesis, plants and bacteria, glutamate => heme (M00121)
  Cobalamin biosynthesis, cobyrinate a,c-diamide => cobalamin (M00122)
